Organism: Streptomyces genisteinicus. Proteins placed by automatic annotation (unreviewed entries).

Member: phosphoenolpyruvate carboxykinase (GTP) (EC 4.1.1.32). Genes: pckG (IAG43_20130, A0A7H0HWS5)
  oxaloacetate + GTP = phosphoenolpyruvate + GDP + CO2 [RHEA:10388]
Member: fructose-bisphosphatase (EC 3.1.3.11). Genes: glpX (IAG43_20580, A0A7H0HX12)
  beta-D-fructose 1,6-bisphosphate + H2O = beta-D-fructose 6-phosphate + phosphate [RHEA:11064]
Member: glucose-6-phosphate isomerase (EC 5.3.1.9). Genes: pgi (IAG43_07105, A0A7H0I3B0)
  alpha-D-glucose 6-phosphate = beta-D-fructose 6-phosphate [RHEA:11816]
Member: triose-phosphate isomerase (EC 5.3.1.1). Genes: tpiA (IAG43_07120, A0A7H0HQB5)
  D-glyceraldehyde 3-phosphate = dihydroxyacetone phosphate [RHEA:18585]

Pathway: gluconeogenesis (carbohydrate biosynthesis) in Streptomyces genisteinicus.
